L-proline biosynthesis in Rhodanobacter lindaniclasticus

Class: Amino-acid biosynthesis. Proteins placed by automatic annotation (unreviewed entries).

Sub-pathway: L-glutamate 5-semialdehyde from L-glutamate
Step 1 of 2: glutamate 5-kinase (EC 2.7.2.11). Genes: proB (B1991_09115, A0A4S3KG11), proB (B1991_09120, A0A4V3USN2)
  L-glutamate + ATP = L-glutamyl 5-phosphate + ADP [RHEA:14877]
Step 2 of 2: glutamate-5-semialdehyde dehydrogenase (EC 1.2.1.41). Genes: proA (B1991_09125, A0A4S3KFP5)
  L-glutamate 5-semialdehyde + phosphate + NADP(+) = L-glutamyl 5-phosphate + NADPH + H(+) [RHEA:19541]

Sub-pathway: L-proline from L-glutamate 5-semialdehyde
Step 1 of 1: pyrroline-5-carboxylate reductase (EC 1.5.1.2). Genes: proC (B1991_01370, A0A4S3KP55)
  L-proline + NADP(+) = (S)-1-pyrroline-5-carboxylate + NADPH + 2 H(+) [RHEA:14109]
  L-proline + NAD(+) = (S)-1-pyrroline-5-carboxylate + NADH + 2 H(+) [RHEA:14105]
